Fatty acid biosynthesis in Intrasporangium calvum DSM 43043

Class: Lipid metabolism. Proteins placed by automatic annotation (unreviewed entries).

Member: beta-ketoacyl-[acyl-carrier-protein] synthase III (EC 2.3.1.180). Genes: fabH (Intca_2063, E6SCY6)
  malonyl-[ACP] + acetyl-CoA + H(+) = 3-oxobutanoyl-[ACP] + CO2 + CoA [RHEA:12080]
Member: beta-ketoacyl-[acyl-carrier-protein] synthase I (EC 2.3.1.41); beta-ketoacyl-[acyl-carrier-protein] synthase II (EC 2.3.1.179). Genes: Intca_2065 (E6SCY8)
  a fatty acyl-[ACP] + malonyl-[ACP] + H(+) = a 3-oxoacyl-[ACP] + holo-[ACP] + CO2 [RHEA:22836]
  (9Z)-hexadecenoyl-[ACP] + malonyl-[ACP] + H(+) = 3-oxo-(11Z)-octadecenoyl-[ACP] + holo-[ACP] + CO2 [RHEA:55040]
Other members. Genes: acpP (Intca_2064, E6SCY7)
